Pathway: Hormone signaling - Moschus berezovskii (Chinese forest musk deer)
KEGG pathway mbez04081
Organism: Moschus berezovskii (Chinese forest musk deer) (Eukaryotes > Animals > Mammals > Artiodactyla)
The steps and any description are KEGG's general ones. This genome's genes are matched to them by orthology.
Class: Environmental Information Processing > Signaling molecules and interaction

Interactions and regulation (reference wiring, genes placed by orthology)
  GNAQ group (GNAQ, GNA11, GNA14, GNA15, GNB1, GNB2, GNB3, GNB5, GNG3, GNG4, GNG14, GNGT1) activates PLCB3 group (PLCB3, PLCB4, PLCB1, PLCB2).
  NPPA activates NPR1 and NPR3.
  NPR1 activates 3',5'-Cyclic GMP.
  3',5'-Cyclic GMP activates PRKG1/PRKG2.
  NPR3 activates GNAI3 group (GNAI3, GNAI2, GNAI1, GNAO1, GNB1, GNB2, GNB3, GNB5, GNG3, GNG4, GNG14, GNGT1).
  GNAI3 group inhibits ADCY1 group (ADCY1, ADCY2, ADCY3, ADCY4, ADCY5, ADCY6, ADCY7, ADCY8, ADCY9).
  ADCY1 group activates 3',5'-Cyclic AMP.
  3',5'-Cyclic AMP activates PRKACB/PRKACA.
  Urodilatin activates NPR3 and NPR1.
  GHRH activates GHRHR.
  GHRHR activates GNAS group (GNAS, GNB1, GNB2, GNB3, GNB5, GNG3, GNG4, GNG14, GNGT1, 129561531 [GNAS]).
  GNAS group activates ADCY1 group.
  SST activates SSTR1 group (SSTR1, SSTR2, SSTR3, SSTR5).
  SSTR1 group activates GNAI3 group.
  GNRH1/129560479 [GNRH] activates GNRHR.
  GNRHR activates GNAQ group and GNAS group.
  CRH group (CRH, UCN, UCN2, UCN3) activates CRHR1/CRHR2.
  CRHR1/CRHR2 activates GNAQ group, GNAI3 group and GNAS group.
  NPPB activates NPR1 and NPR3.
  NPPC activates NPR2 and NPR3.
  NPR2 activates 3',5'-Cyclic GMP.
  L-Noradrenaline/L-Adrenaline activates ADRA1A/ADRA1B/ADRA1D, ADRA2A/ADRA2B/ADRA2C and ADRB1/ADRB2/ADRB3.
  ADRB1/ADRB2/ADRB3 activates GNAS group and GNAI3 group.
  ADRA2A/ADRA2B/ADRA2C activates GNAI3 group.
  ADRA1A/ADRA1B/ADRA1D activates GNAQ group.
  HCRT activates HCRTR1/HCRTR2.
  HCRTR1/HCRTR2 activates GNAQ group and GNAS group.
  PRLH activates PRLHR.
  PRLHR activates GNAQ group and GNAI3 group.
  AGT activates AGTR1 and AGTR2.
  AGTR2 activates GNAI3 group.
  GNAI3 group activates NOS1.
  AGTR1 activates GNAQ group.
  Dopamine activates DRD1/DRD5, DRD2/DRD3/DRD4 and the complex of DRD1 + DRD2.
  DRD2/DRD3/DRD4 activates GNAI3 group.
  DRD1/DRD5 activates GNAS group.
  DRD1 activates GNAQ group.
  DRD1 binds DRD2.
  PMCH activates MCHR1/MCHR2.
  MCHR1/MCHR2 activates GNAQ group and GNAI3 group.
  OXT activates OXTR.
  OXTR activates GNAQ group.
  AVP activates AVPR1A/AVPR1B and AVPR2.
  AVPR2 activates GNAQ group.
  AVPR1A/AVPR1B activates GNAS group.
  IGF1/IGF2 activates IGF1R.
  IGF1R activates IRS1 group (IRS1, IRS2, IRS4, 129545680 [IRS3]).
  IRS1 group activates PIK3CB group (PIK3CB, PIK3CD, PIK3R3, PIK3R1, PIK3R2).
  INS activates INSR.
  INSR activates IRS1 group.
  GCG activates GCGR.
  GCGR activates GNAS group and GNAQ group.
  PDYN activates OPRD1 group (OPRD1, OPRK1, OPRM1, OPRL1).
  OPRD1 group activates GNAQ group and GNAI3 group.
  TSHB/CGA activates TSHR.
  TSHR activates GNAS group and GNAQ group.
  GH1 activates GHR.
  GHR activates JAK2.
  JAK2 activates STAT5A/STAT5B.
  beta-Endorphin activates OPRD1 group.
  IAPP activates CALCR group (CALCR, RAMP1, RAMP2, RAMP3).
  CALCR group activates GNAS group.
  EPO activates EPOR.
  EPOR activates JAK2.
  GHRL activates GHSR.
  GHSR activates GNAS group and GNAQ group.
  LHB/CGA activates LHCGR.
  LHCGR activates GNAS group and GNAQ group.
  alpha-Melanotropin/beta-Melanotropin/gamma-Melanotropin activates MC2R/MC3R/MC4R.
  MC2R/MC3R/MC4R activates GNAS group, GNAI3 group and GNAQ group.
  Corticotropin activates MC2R/MC3R/MC4R.
  3',5'-Cyclic AMP activates RAPGEF3/RAPGEF4.
  GAST activates CCKBR.
  CCKBR activates GNAQ group and GNA12 group (GNA12, GNA13, GNB1, GNB2, GNB3, GNB5, GNG3, GNG4, GNG14, GNGT1).
  GNA12 group activates RHOA/129539448 [RHOA].
  GUCA2B/GUCA2A activates GUCY2C.
  GUCY2C activates 3',5'-Cyclic GMP.
  CCK activates CCKAR/CCKBR.
  CCKAR/CCKBR activates GNAQ group and GNA12 group.
  GIP activates GIPR.
  GIPR activates GNAS group.
  129543303 [PRL] group (129543303 [PRL], 129543305 [PRL], 129543400 [PRL], 129543410 [PRL], 129543476 [PRL]) activates PRLR.
  PRLR activates JAK2.
  JAK2 activates STAT3 group (STAT3, STAT5A, STAT5B, 129549901 [STAT3]).
  Triiodothyronine activates THRA/THRB.
  VIP activates VIPR1.
  VIPR1 activates GNAS group, GNAI3 group and GNAQ group.
  Glucagon-like peptide 1 activates GLP1R.
  GLP1R activates GNAS group and GNAQ group.
  129553798 [CALC]/129553800 [CALC] activates CALCR.
  CALCR activates GNAS group, GNAI3 group and GNAQ group.
  Triiodothyronine activates ITGAV/ITGB3.
  ITGAV/ITGB3 activates PLCB3 group and SRC.
  Thyroxine activates ITGAV/ITGB3.
  Calcitonin gene-related peptide 1/Calcitonin gene-related peptide 2 activates CALCR.
  MLN activates MLNR.
  AMH activates AMHR2.
  AMHR2 activates SMAD1/SMAD5/SMAD9.
  AMHR2 binds ACVR1 group (ACVR1, BMPR1A, BMPR1B, 129536488 [BMPR1A]).
  SMAD1/SMAD5/SMAD9 activates SMAD4.
  Estradiol-17beta activates ESR1/ESR2 and GPER1.
  GPER1 activates GNAS group.
  ESR1/ESR2 activates SRC.
  SRC activates PIK3CB group.
  PTH activates PTH1R.
  PTH1R activates GNAQ group and GNAS group.
  PTHLH activates PTH1R.
  ADIPOQ activates ADIPOR2/ADIPOR1.
  ADIPOR2/ADIPOR1 activates APPL1.
  APPL1 activates STK11.
  LEP activates LEPR.
  LEPR activates JAK2.
  THPO activates MPL.
  MPL activates JAK2.

Genes
  PIK3CB (129547146): phosphatidylinositol 4,5-bisphosphate 3-kinase catalytic subunit beta isoform isoform X1 [K00922; EC 2.7.1.153]
  PIK3CD (129551508): phosphatidylinositol 4,5-bisphosphate 3-kinase catalytic subunit delta isoform isoform X1 [K00922; EC 2.7.1.153]
  DIO1 (129541591): type I iodothyronine deiodinase [K01562; EC 1.21.99.4]
  PIK3R3 (129540801): phosphatidylinositol 3-kinase regulatory subunit gamma isoform X1 [K02649]
  PIK3R1 (129553207): phosphatidylinositol 3-kinase regulatory subunit alpha [K02649]
  PIK3R2 (129559156): phosphatidylinositol 3-kinase regulatory subunit beta [K02649]
  ADRA1A (129556916): alpha-1A adrenergic receptor isoform X1 [K04135]
  ADRA1B (129558563): adrenergic receptor alpha-1B [K04136]
  ADRA1D (129560176): adrenergic receptor alpha-1D [K04137]
  ADRA2A (129555351): adrenergic receptor alpha-2A [K04138]
  ADRA2B (129539771): adrenergic receptor alpha-2B [K04139]
  ADRA2C (129562060): adrenergic receptor alpha-2C [K04140]
  ADRB1 (129555333): beta-1 adrenergic receptor [K04141]
  ADRB2 (129558283): beta-2 adrenergic receptor [K04142]
  ADRB3 (129549233): beta-3 adrenergic receptor isoform X1 [K04143]
  DRD1 (129563245): D(1A) dopamine receptor [K04144]
  DRD2 (129553768): D(2) dopamine receptor [K04145]
  DRD3 (129550589): dopamine receptor D3 [K04146]
  DRD4 (129548404): dopamine receptor D4 [K04147]
  AGTR1 (129546793): type-1 angiotensin II receptor [K04166]
  AGTR2 (129534881): angiotensin II receptor type 2 [K04167]
  CCKAR (129561923): cholecystokinin A receptor [K04194]
  CCKBR (129553839): cholecystokinin B receptor [K04195]
  MC2R (129549596): melanocortin 2 receptor [K04200]
  MC3R (129561778): melanocortin 3 receptor [K04201]
  MC4R (129549890): melanocortin 4 receptor [K04202]
  OPRD1 (129537973): delta-type opioid receptor [K04213]
  OPRK1 (129560167): kappa-type opioid receptor [K04214]
  OPRM1 (129560708): mu-type opioid receptor [K04215]
  OPRL1 (129560758): nociceptin receptor [K04216]
  SSTR1 (129550148): somatostatin receptor 1 [K04217]
  SSTR2 (129538126): somatostatin receptor 2 [K04218]
  SSTR3 (129537140): somatostatin receptor 3 [K04219]
  SSTR5 (129545060): somatostatin receptor 5 [K04221]
  AVPR1A (129537060): arginine vasopressin receptor 1A [K04226]
  AVPR1B (129551125): arginine vasopressin receptor 1B [K04227]
  AVPR2 (129535173): arginine vasopressin receptor 2 [K04228]
  OXTR (129548046): oxytocin receptor [K04229]
  HCRTR1 (129537990): hypocretin (orexin) receptor 1 [K04238]
  HCRTR2 (129543567): hypocretin (orexin) receptor 2 [K04239]
  GPER1 (129545804): G-protein coupled estrogen receptor 1 [K04246]
  LHCGR (129539140): lutropin-choriogonadotropic hormone receptor [K04248]
  TSHR (129562756): thyrotropin receptor [K04249]
  GNRHR (129562111): gonadotropin-releasing hormone receptor [K04280]
  GHSR (129550954): growth hormone secretagogue receptor [K04284]
  PRLHR (129555945): prolactin releasing hormone receptor [K04314]
  MCHR1 (129537006): melanin-concentrating hormone receptor 1 [K04320]
  PRKACB (129540637): cAMP-dependent protein kinase catalytic subunit beta isoform X1 [K04345; EC 2.7.11.11]
  PRKACA (129558401): cAMP-dependent protein kinase catalytic subunit alpha isoform X1 [K04345; EC 2.7.11.11]
  GNA12 (129545783): guanine nucleotide-binding protein subunit alpha-12 isoform X1 [K04346]
  GNG14 (129558470): putative guanine nucleotide-binding protein G(I)/G(S)/G(O) subunit gamma-14 [K04347]
  RAPGEF4 (129537653): rap guanine nucleotide exchange factor 4 isoform X1 [K04351]
  JAK2 (129557601): tyrosine-protein kinase JAK2 [K04447; EC 2.7.10.2]
  SMAD4 (129549854): mothers against decapentaplegic homolog 4 [K04501]
  129539448: transforming protein RhoA-like [K04513]
  RHOA (129547838): transforming protein RhoA [K04513]
  INS (129548407): insulin [K04526]
  INSR (129558099): insulin receptor isoform X1 [K04527; EC 2.7.10.1]
  GNAO1 (129547086): guanine nucleotide-binding protein G(o) subunit alpha isoform X1 [K04534]
  GNB1 (129551433): guanine nucleotide-binding protein G(I)/G(S)/G(T) subunit beta-1 [K04536]
  GNB2 (129545675): guanine nucleotide-binding protein G(I)/G(S)/G(T) subunit beta-2 [K04537]
  GNB5 (129562435): guanine nucleotide-binding protein subunit beta-5 [K04539]
  GNG3 (129548858): guanine nucleotide-binding protein G(I)/G(S)/G(O) subunit gamma-3 [K04540]
  GNG4 (129555099): guanine nucleotide-binding protein G(I)/G(S)/G(O) subunit gamma-4 [K04541]
  GNGT1 (129552025): guanine nucleotide-binding protein G(T) subunit gamma-T1 isoform X1 [K04548]
  CALCR (129552225): calcitonin receptor [K04576]
  CRHR1 (129544520): corticotropin releasing hormone receptor 1 [K04578]
  CRHR2 (129552484): corticotropin releasing hormone receptor 2 [K04579]
  GIPR (129546660): gastric inhibitory polypeptide receptor [K04580]
  GLP1R (129543263): glucagon-like peptide 1 receptor [K04581]
  GCGR (129544608): glucagon receptor [K04583]
  GHRHR (129552076): growth hormone releasing hormone receptor [K04584]
  PTH1R (129547772): parathyroid hormone receptor 1 [K04585]
  VIPR1 (129548103): vasoactive intestinal peptide receptor 1 [K04589]
  GNAI3 (129541702): guanine nucleotide-binding protein G(i) subunit alpha-3 [K04630]
  GNAI2 (129547858): guanine nucleotide-binding protein G(i) subunit alpha-2 [K04630]
  GNAI1 (129552346): guanine nucleotide-binding protein G(i) subunit alpha-1 [K04630]
  GNAS (129561499): guanine nucleotide-binding protein G(s) subunit alpha isoforms short isoform X1 [K04632]
  129561531: neuroendocrine secretory protein 55 [K04632]
  GNAQ (129556766): guanine nucleotide-binding protein G(q) subunit alpha [K04634]
  GNA11 (129558678): guanine nucleotide-binding protein subunit alpha-11 [K04635]
  GNA14 (129556767): guanine nucleotide-binding protein subunit alpha-14 [K04636]
  GNA15 (129558760): guanine nucleotide-binding protein subunit alpha-15 [K04637]
  GNA13 (129544787): guanine nucleotide-binding protein subunit alpha-13 [K04639]
  AMH (129559599): muellerian-inhibiting factor [K04665]
  AMHR2 (129536424): anti-Muellerian hormone type-2 receptor [K04672; EC 2.7.11.30]
  129536488: bone morphogenetic protein receptor type-1A-like [K04673; EC 2.7.11.30]
  BMPR1A (129555646): bone morphogenetic protein receptor type-1A [K04673; EC 2.7.11.30]
  ACVR1 (129538494): activin receptor type-1 [K04675; EC 2.7.11.30]
  SMAD1 (129542187): mothers against decapentaplegic homolog 1 isoform X1 [K04676]
  STAT3 (129544425): signal transducer and activator of transcription 3 [K04692]
  129549901: signal transducer and activator of transcription 3-like [K04692]
  MCHR2 (129560790): melanin-concentrating hormone receptor 2 [K05054]
  LEPR (129541211): leptin receptor isoform X1 [K05062]
  EPOR (129559251): erythropoietin receptor isoform X1 [K05079]
  GHR (129553292): growth hormone receptor isoform X1 [K05080]
  PRLR (129553323): prolactin receptor [K05081]
  MPL (129540634): thrombopoietin receptor [K05082]
  IGF1R (129550230): insulin-like growth factor 1 receptor isoform X1 [K05087; EC 2.7.10.1]
  CCK (129547632): cholecystokinin [K05226]
  POMC (129539306): pro-opiomelanocortin [K05228]
  PMCH (129536086): pro-melanin-concentrating hormone [K05229]
  SST (129550715): somatostatin [K05237]
  AVP (129555508): arginine vasopressin [K05242]
  OXT (129555509): oxytocin-neurophysin 1 [K05243]
  HCRT (129537737): hypocretin (orexin) neuropeptide [K05246]
  TSHB (129541493): thyrotropin subunit beta [K05251]
  GNRH1 (129557544): gonadotropin-releasing hormone [K05252]
  129560479: gonadotropin-releasing hormone [K05252]
  GHRL (129547577): ghrelin [K05254]
  CRH (129560509): corticotropin-releasing hormone [K05256]
  UCN2 (129547600): urocortin 2/3 [K05257]
  UCN3 (129555450): urocortin 2/3 [K05257]
  GIP (129538413): gastric inhibitory polypeptide [K05258]
  GCG (129537696): glucagon [K05259]
  GHRH (129554881): growth hormone-releasing hormone [K05260]
  PTH (129553802): parathyroid hormone [K05261]
  VIP (129561222): vasoactive intestinal peptide [K05264]
  MLN (129543866): motilin [K05265]
  MLNR (129556601): motilin receptor [K05266]
  PRLH (129540578): prolactin-releasing peptide [K05269]
  LEP (129552102): leptin isoform X1 [K05424]
  EPO (129545146): erythropoietin [K05437]
  GH1 (129537887): somatotropin [K05438]
  129543303: prolactin [K05439]
  129543305: prolactin [K05439]
  129543400: prolactin [K05439]
  129543410: prolactin [K05439]
  129543476: prolactin [K05439]
  IGF1 (129535856): insulin-like growth factor I isoform X1 [K05459]
  THRA (129544370): thyroid hormone receptor alpha [K05547]
  SRC (129563285): proto-oncogene tyrosine-protein kinase Src [K05704; EC 2.7.10.2]
  DRD5 (129562107): dopamine receptor D5 [K05840]
  PLCB3 (129548814): 1-phosphatidylinositol 4,5-bisphosphate phosphodiesterase beta-3 isoform X1 [K05858; EC 3.1.4.11]
  PLCB4 (129556526): 1-phosphatidylinositol 4,5-bisphosphate phosphodiesterase beta-4 isoform X1 [K05858; EC 3.1.4.11]
  PLCB1 (129556560): 1-phosphatidylinositol 4,5-bisphosphate phosphodiesterase beta-1 isoform X1 [K05858; EC 3.1.4.11]
  PLCB2 (129563187): 1-phosphatidylinositol 4,5-bisphosphate phosphodiesterase beta-2 isoform X1 [K05858; EC 3.1.4.11]
  ITGAV (129538673): integrin alpha-V isoform X1 [K06487]
  ITGB3 (129544525): LOW QUALITY PROTEIN: integrin beta-3 [K06493]
  THPO (129545151): thrombopoietin isoform X1 [K06854]
  IRS2 (129556507): insulin receptor substrate 2 isoform X1 [K07187]
  ADIPOQ (129544672): adiponectin isoform X1 [K07296]
  ADIPOR2 (129536335): adiponectin receptor protein 2 isoform X1 [K07297]
  ADIPOR1 (129551182): adiponectin receptor protein 1 [K07297]
  STK11 (129558567): serine/threonine-protein kinase STK11 isoform X1 [K07298; EC 2.7.11.1]
  PRKG1 (129555589): cGMP-dependent protein kinase 1 isoform X1 [K07376; EC 2.7.11.12]
  GNB3 (129536555): guanine nucleotide-binding protein G(I)/G(S)/G(T) subunit beta-3 [K07825]
  RAPGEF3 (129536287): rap guanine nucleotide exchange factor 3 isoform X1 [K08014]
  IAPP (129536118): islet amyloid polypeptide [K08039]
  ADCY1 (129552085): adenylate cyclase type 1 [K08041; EC 4.6.1.1]
  ADCY2 (129553378): adenylate cyclase type 2 [K08042; EC 4.6.1.1]
  ADCY3 (129539229): adenylate cyclase type 3 [K08043; EC 4.6.1.1]
  ADCY4 (129562463): adenylate cyclase type 4 [K08044; EC 4.6.1.1]
  ADCY5 (129536585): adenylate cyclase type 5 [K08045; EC 4.6.1.1]
  ADCY6 (129535859): adenylate cyclase type 6 isoform X1 [K08046; EC 4.6.1.1]
  ADCY7 (129547117): adenylate cyclase type 7 isoform X1 [K08047; EC 4.6.1.1]
  ADCY8 (129560440): adenylate cyclase type 8 [K08048; EC 4.6.1.1]
  ADCY9 (129545325): adenylate cyclase type 9 [K08049; EC 4.6.1.1]
  SLC16A10 (129561320): MFS transporter, MCT family, solute carrier family 16 (monocarboxylic acid transporters), member 10 [K08187]
  SLC16A2 (129564545): MFS transporter, MCT family, solute carrier family 16 (monocarboxylic acid transporters), member 2 [K08231]
  THRB (129549456): thyroid hormone receptor beta isoform X1 [K08362]
  RAMP1 (129541145): receptor activity-modifying protein 1 [K08447]
  RAMP2 (129537744): receptor activity modifying protein 2 [K08448]
  RAMP3 (129552549): receptor activity modifying protein 3 [K08449]
  LHB (129546566): lutropin subunit beta [K08521]
  CGA (129561194): glycoprotein hormones alpha chain [K08522]
  ESR1 (129561076): estrogen receptor [K08550]
  ESR2 (129562895): estrogen receptor beta [K08551]
  APPL1 (129547950): DCC-interacting protein 13-alpha [K08733]
  SLCO1C1 (129536592): solute carrier organic anion transporter family, member 1C [K08747]
  AGT (129555920): angiotensinogen isoform X1 [K09821]
  STAT5A (129544422): signal transducer and activator of transcription 5A [K11223]
  STAT5B (129544423): signal transducer and activator of transcription 5B isoform X1 [K11224]
  GUCY2C (129535651): guanylyl cyclase C isoform X1 [K12320; EC 4.6.1.2]
  NPR1 (129540862): atrial natriuretic peptide receptor 1 isoform X1 [K12323; EC 4.6.1.2]
  NPR2 (129556801): atrial natriuretic peptide receptor 2 isoform X1 [K12324; EC 4.6.1.2]
  NPR3 (129553337): atrial natriuretic peptide clearance receptor [K12325]
  129553798: calcitonin [K12332]
  129553800: calcitonin receptor-stimulating peptide 2 [K12332]
  NPPA (129551090): natriuretic peptides A [K12334]
  NPPB (129551091): natriuretic peptide B [K12335]
  NPPC (129538343): natriuretic peptide C [K12336]
  NOS1 (129542907): nitric oxide synthase, brain isoform X1 [K13240; EC 1.14.13.39]
  BMPR1B (129561454): bone morphogenetic protein receptor type-1B isoform X1 [K13578; EC 2.7.11.30]
  GAST (129544399): gastrin [K13768]
  IGF2 (129548638): insulin-like growth factor II isoform X1 [K13769]
  HEPHL1 (129548392): ferroxidase HEPHL1 [K14735; EC 1.16.3.1]
  129549102: ferroxidase HEPHL1-like isoform X1 [K14735; EC 1.16.3.1]
  HEPH (129564516): hephaestin isoform X1 [K14735; EC 1.16.3.1]
  PDYN (129560687): proenkephalin-B [K15840]
  IRS1 (129537506): insulin receptor substrate 1 [K16172]
  SMAD5 (129558295): mothers against decapentaplegic homolog 5 [K16790]
  SMAD9 (129556323): mothers against decapentaplegic homolog 9 [K16791]
  129545680: insulin receptor substrate 3 [K17445]
  IRS4 (129564117): LOW QUALITY PROTEIN: insulin receptor substrate 4 [K17446]
  DIO2 (129562940): type II iodothyronine deiodinase [K17904; EC 1.21.99.4]
  PRKG2 (129561781): cGMP-dependent protein kinase 2 [K19477; EC 2.7.11.12]
  PTHLH (129536316): parathyroid hormone-related hormone [K22608]
  HAMP (129546146): hepcidin [K23106]
  UCN (129539556): urocortin [K23142]
  GUCA2B (129540537): guanylate cyclase activator 2 [K25556]
  GUCA2A (129541494): guanylate cyclase activator 2 [K25556]
